Protein families (COGs) of one pathway or functional system:

- DotC (COG6034): Type IVB secretion/DNA transfer system protein DotC/TraI. Category: Intracellular trafficking, secretion, and vesicular transport. Found in 29 of 2296 genomes (most in Gammaproteobacteria 15, Alphaproteobacteria 11, Betaproteobacteria 2, Bdellovibrionota 1). PMID:21743810. PDB 6X62
- DotD (COG6035): Type IVB secretion/DNA transfer system protein DotD. Category: Intracellular trafficking, secretion, and vesicular transport. Found in 28 of 2296 genomes (most in Gammaproteobacteria 14, Alphaproteobacteria 10, Betaproteobacteria 3, Bdellovibrionota 1). PMID:21743810. PDB 3ADY
- DotE (COG6036): Type IVB secretion/DNA transfer system protein DotE/IcmC. Category: Intracellular trafficking, secretion, and vesicular transport. Found in 13 of 2296 genomes (most in Gammaproteobacteria 9, Alphaproteobacteria 3, Bdellovibrionota 1). PMID:21743810
- DotF (COG6037): Type IVB secretion/DNA transfer system protein DotF/IcmG. Category: Intracellular trafficking, secretion, and vesicular transport. Found in 49 of 2296 genomes (most in Gammaproteobacteria 14, Alphaproteobacteria 7, Crenarchaeota 4, Cyanobacteriota 4). PMID:15652976 ;21743810;23762385. PDB 7MUD
- DotG (COG1357): Type IVB secretion/DNA transfer system protein DotG/IcmE, contains pentapeptide repeats. Category: Intracellular trafficking, secretion, and vesicular transport. Found in 1242 of 2296 genomes (most in Gammaproteobacteria 182, Alphaproteobacteria 181, Actinomycetota 176, Bacteroidota 128). PMID:21743810. PDB 2BM4
- DotH (COG6038): Type IVB secretion/DNA transfer system protein DotH/IcmK, contains pentapeptide repeats. Category: Intracellular trafficking, secretion, and vesicular transport. Found in 29 of 2296 genomes (most in Gammaproteobacteria 16, Alphaproteobacteria 10, Betaproteobacteria 2, Bdellovibrionota 1). PMID:21743810. PDB 6X62
- DotN (COG6039): Type IVB secretion/DNA transfer system protein DotN/IcmJ. Category: Intracellular trafficking, secretion, and vesicular transport. Found in 19 of 2296 genomes (most in Gammaproteobacteria 10, Alphaproteobacteria 6, Chloroflexota 1, Betaproteobacteria 1). PMID:21743810. PDB 5X42

These groups make up the pathway or system: Type IVB secretion/DNA transfer system.
